A KEGG organism pathway
Organism: Psychroserpens sp. NJDZ02 (Prokaryotes > Bacteria > Bacteroidota > Psychroserpens)
Genes are placed on KEGG's reference pathway by orthology. The organism may not use every step.

## Reactions
  L-Alanine <=> D-Alanine (R00401, EC 5.1.1.1). Catalysed by alanine racemase: alr (E9099_07605).
  D-Alanine => D-Alanyl-D-alanine. ATP + 2 D-Alanine <=> ADP + Orthophosphate + D-Alanyl-D-alanine (R01150, EC 6.3.2.4). Catalysed by D-alanine-D-alanine ligase: E9099_10235.
  L-Aspartate <=> D-Aspartate (R00491, EC 5.1.1.13). Catalysed by aspartate racemase: E9099_16320, E9099_14780.
  D-Glutamine => D-Glutamate. D-Glutamine + H2O <=> D-Glutamate + Ammonia (R01579, EC 3.5.1.2). Catalysed by glutaminase: E9099_15405.
  D-Glutamate => UDP-N-acetylmuramoyl-L-alanyl-D-glutamate. ATP + UDP-N-acetylmuramoyl-L-alanine + D-Glutamate <=> ADP + Orthophosphate + UDP-N-acetylmuramoyl-L-alanyl-D-glutamate (R02783, EC 6.3.2.9). Catalysed by UDP-N-acetylmuramoylalanine--D-glutamate ligase: murD (E9099_04240).
  L-Glutamate <=> D-Glutamate (R00260, EC 5.1.1.3). Catalysed by glutamate racemase: murI (E9099_09430).
  LL-2,6-Diaminoheptanedioate <=> meso-2,6-Diaminoheptanedioate (R02735, EC 5.1.1.7). Catalysed by diaminopimelate epimerase: E9099_00040.
  meso-2,6-Diaminoheptanedioate => L-Lysine. meso-2,6-Diaminoheptanedioate <=> L-Lysine + CO2 (R00451, EC 4.1.1.20). Catalysed by diaminopimelate decarboxylase: lysA (E9099_02295).

Name of this pathway: D-Amino acid metabolism - Psychroserpens sp. NJDZ02
KEGG pathway psyn00470
Class: Metabolism > Metabolism of other amino acids
